Pathway: Cysteine and methionine metabolism - Rickettsia felis
KEGG pathway rfe00270
Organism: Rickettsia felis (Prokaryotes > Bacteria > Alphaproteobacteria > Rickettsia)
Projected from a reference pathway through KEGG orthologs, so not all of it need apply to this organism.
Class: Metabolism > Amino acid metabolism

Cysteine and methionine are sulfur-containing amino acids. Cysteine is synthesized from serine through different pathways in different organism groups. In bacteria and plants, cysteine is converted from serine (via acetylserine) by transfer of hydrogen sulfide. In animals, methionine-derived homocysteine is used as sulfur source and its condensation product with serine (cystathionine) is converted to cysteine. Cysteine is metabolized to pyruvate in multiple routes. Methionine is an essential amino acid, which animals cannot synthesize. In bacteria and plants, methionine is synthesized from aspartate. S-Adenosylmethionine (SAM), synthesized from methionine and ATP, is a methyl group donor in many important transfer reactions including DNA methylation for regulation of gene expression. SAM may also be used to regenerate methionine in the methionine salvage pathway.

## Reactions
5'-Methylthioadenosine => S-Methyl-5-thio-D-ribose 1-phosphate. 5'-Methylthioadenosine + Orthophosphate <=> Adenine + S-Methyl-5-thio-D-ribose 1-phosphate (R01402, EC 2.4.2.28). Catalysed by purine-nucleoside/S-methyl-5'-thioadenosine phosphorylase / adenosine deaminase: RF_0729.
L-Aspartate => 4-Phospho-L-aspartate. ATP + L-Aspartate <=> ADP + 4-Phospho-L-aspartate (R00480, EC 2.7.2.4). Catalysed by aspartate kinase: lysC (RF_1200).
4-Phospho-L-aspartate => L-Aspartate 4-semialdehyde. L-Aspartate 4-semialdehyde + Orthophosphate + NADP+ <=> 4-Phospho-L-aspartate + NADPH + H+ (R02291, EC 1.2.1.11). Catalysed by aspartate-semialdehyde dehydrogenase: asd (RF_0512).
S-Adenosyl-L-methionine => S-Adenosyl-L-homocysteine. S-Adenosyl-L-methionine + DNA cytosine <=> S-Adenosyl-L-homocysteine + 5-Methylcytosine in DNA (R04858, EC 2.1.1.37). Catalysed by DNA (cytosine-5)-methyltransferase 1: RF_0138, RF_0137.
2-Oxobutanoate <=> (S)-2-Aminobutanoate. (S)-2-Aminobutanoate + 2-Oxoglutarate <=> 2-Oxobutanoate + L-Glutamate (R10991, EC 2.6.1.42). Catalysed by branched-chain amino acid aminotransferase: ilvE (RF_0659).
3-Sulfino-L-alanine => 3-Sulfinylpyruvate. 3-Sulfino-L-alanine + 2-Oxoglutarate <=> 3-Sulfinylpyruvate + L-Glutamate (R02619, EC 2.6.1.1). Catalysed by aspartate aminotransferase: aatA (RF_0074).
L-Cysteine <=> Mercaptopyruvate. L-Cysteine + 2-Oxoglutarate <=> Mercaptopyruvate + Glutamate (R00896, EC 2.6.1.1). Catalysed by aspartate aminotransferase: aatA.
L-Cysteate <=> 3-Sulfopyruvate. L-Cysteate + 2-Oxoglutarate <=> 3-Sulfopyruvate + L-Glutamate (R02433, EC 2.6.1.1). Catalysed by aspartate aminotransferase: aatA.
(2R)-3-Sulfolactate <=> 3-Sulfopyruvate. (2R)-3-Sulfolactate + NAD+ <=> 3-Sulfopyruvate + NADH + H+ (R07136, EC 1.1.1.37). Catalysed by malate dehydrogenase: mdh (RF_0590).
